Carbohydrate-active enzymes of one genome, by CAZy family (locus or protein name [GenBank protein]).
Glycoside Hydrolases (GH) in 51 proteins; GlycosylTransferases (GT) in 47 proteins; Polysaccharide Lyases (PL) in 7 proteins; Carbohydrate Esterases (CE) in 12 proteins; Carbohydrate-Binding Modules (CBM) in 26 proteins

GH1 (4): BSSX_0657 [ASK22582.1]; BSSX_4125 [ASK25989.1]; BSSX_4217 [ASK26081.1]; BSSX_0400 [ASK22332.1]
GH3 (1): BSSX_0217 [ASK22154.1]
GH4 (4): BSSX_0801 (MelA) [ASK22718.1]; BSSX_0906 [ASK22823.1]; BSSX_3116 (MelA) [ASK25008.1]; BSSX_4058 [ASK25922.1]
GH5+CBM3 (1): BSSX_2016 [ASK23911.1]
GH11 (2): BSSX_2094 [ASK23988.1]; BSSX_1953 (fragment) [ASK23848.1]
GH13 (4): BSSX_3253 [ASK25118.1]; BSSX_0339 [ASK22271.1]; BSSX_3615 [ASK25479.1]; BSSX_0867 (TreC) [ASK22784.1]
GH13+CBM26 (1): BSSX_0359 [ASK22291.1]
GH16 (1): BSSX_4112 [ASK25976.1]
GH18 (2): BSSX_1540 [ASK23435.1]; BSSX_3554 [ASK25419.1]
GH23 (2): BSSX_2111 [ASK24005.1]; BSSX_1293 [ASK23189.1]
GH26 (1): BSSX_0661 [ASK22586.1]
GH30 (1): BSSX_2019 (XynC) [ASK23914.1]
GH32 (2): BSSX_3602 (SacC) [ASK25467.1]; BSSX_3997 [ASK25861.1]
GH32+CBM66 (1): BSSX_2701 (SacC) [ASK24594.1]
GH42 (2): BSSX_3566 (BgaB) [ASK25431.1]; BSSX_0796 (LacZ) [ASK22713.1]
GH43 (2): BSSX_2961 (Abna_B) [ASK24853.1]; BSSX_4142 (Abna_B) [ASK26006.1]
GH43+CBM6 (1): BSSX_2020 (XynD) (fragment) [ASK23915.1]
GH43+CBM91 (1): BSSX_1949 (XynB) [ASK23844.1]
GH46 (1): BSSX_2685 (CsN) [ASK24578.1]
GH51 (2): BSSX_2928 [ASK24820.1]; BSSX_2951 [ASK24843.1]
GH53 (1): BSSX_3565 [ASK25430.1]
GH65 (1): BSSX_3616 [ASK25480.1]
GH68 (1): BSSX_3601 (SacB) [ASK25466.1]
GH73 (2): BSSX_3749 [ASK25613.1]; BSSX_3229 [ASK25095.1]
GH105 (2): BSSX_0788 (YteR) [ASK22705.1]; BSSX_3099 (YteR) [ASK24991.1]
GH126 (1): BSSX_0495 [ASK22427.1]
GH171 (1): BSSX_0216 [ASK22153.1]
GHnc (1): BSSX_p0111 [ASK26302.1]
GT1 (3): BSSX_0645 [ASK22570.1]; BSSX_1367 [ASK23262.1]; BSSX_2143 [ASK24037.1]
GT2 (16): BSSX_0817 [ASK22734.1]; BSSX_3987 [ASK25851.1]; BSSX_2186 (CgeD) [ASK24080.1]; BSSX_3581 [ASK25446.1]; BSSX_0498 [ASK22430.1]; BSSX_3586 [ASK25451.1]; BSSX_3726 (fragment) [ASK25590.1]; BSSX_1443 [ASK23338.1]; BSSX_3994 [ASK25858.1]; BSSX_3720 [ASK25584.1]; BSSX_3734 [ASK25598.1]; BSSX_0952 [ASK22869.1]; BSSX_3583 [ASK25448.1]; BSSX_3737 (fragment) [ASK25601.1]; BSSX_1499 [ASK23394.1]; BSSX_3713 (TuaG) [ASK25577.1]
GT4 (10): BSSX_3585 [ASK25450.1]; BSSX_3727 [ASK25591.1]; BSSX_2531 [ASK24424.1]; BSSX_3181 (CotsA) [ASK25073.1]; BSSX_2274 [ASK24168.1]; BSSX_3717 (fragment) [ASK25581.1]; BSSX_3587 [ASK25452.1]; BSSX_3178 [ASK25070.1]; BSSX_3712 (TuaH) [ASK25576.1]; BSSX_3728 (fragment) [ASK25592.1]
GT5 (1): BSSX_3185 [ASK25077.1]
GT8 (1): BSSX_4042 [ASK25906.1]
GT26 (1): BSSX_3742 [ASK25606.1]
GT28 (3): BSSX_1699 (MurG) [ASK23594.1]; BSSX_2219 (UgtP) [ASK24113.1]; BSSX_1496 (fragment) [ASK23391.1]
GT35 (1): BSSX_3184 [ASK25076.1]
GT51 (4): BSSX_3943 [ASK25807.1]; BSSX_3276 [ASK25141.1]; BSSX_1132 [ASK23028.1]; BSSX_2260 (MrcA) [ASK24154.1]
GT119 (3): BSSX_4006 (RodA) [ASK25870.1]; BSSX_1698 (FtsW) [ASK23593.1]; BSSX_1658 (FtsW) [ASK23553.1]
GT122 (1): BSSX_3584 [ASK25449.1]
GTnc (3): BSSX_3981 [ASK25845.1]; BSSX_0816 [ASK22733.1]; BSSX_0818 (fragment) [ASK22735.1]
PL1 (2): BSSX_2074 [ASK23968.1]; BSSX_0842 [ASK22759.1]
PL3 (1): BSSX_3655 [ASK25519.1]
PL9 (1): BSSX_3819 [ASK25683.1]
PL11 (2): BSSX_0793 [ASK22710.1]; BSSX_0794 [ASK22711.1]
PL26 (1): BSSX_0797 [ASK22714.1]
CE4 (6): BSSX_0886 [ASK22803.1]; BSSX_1355 [ASK23250.1]; BSSX_0189 [ASK22145.1]; BSSX_1086 [ASK22982.1]; BSSX_0596 [ASK22521.1]; BSSX_1848 [ASK23743.1]
CE7 (1): BSSX_0373 [ASK22305.1]
CE9 (1): BSSX_3661 [ASK25525.1]
CE12 (3): BSSX_0795 [ASK22712.1]; BSSX_4118 [ASK25982.1]; BSSX_0790 [ASK22707.1]
CE14 (1): BSSX_2275 [ASK24169.1]
CBM34+GH13 (1): BSSX_3621 [ASK25485.1]
CBM48+GH13 (1): BSSX_3188 (GlgB) [ASK25080.1]
CBM50 (10): BSSX_1394 [ASK23289.1]; BSSX_2332 [ASK24226.1]; BSSX_2790 (SafA) [ASK24683.1]; BSSX_1434 [ASK23329.1]; BSSX_1538 [ASK23433.1]; BSSX_2820 (SpoviD) [ASK24713.1]; BSSX_2867 [ASK24759.1]; BSSX_1539 [ASK23434.1]; BSSX_1421 [ASK23316.1]; BSSX_1571 [ASK23466.1]
CBM50+CBM50 (1): BSSX_2119 [ASK24013.1]
CBM50+CBM50+CBM50 (1): BSSX_1061 [ASK22957.1]
CBM50+CBM50+CBM50+CBM50 (1): BSSX_2142 [ASK24036.1]
CBM50+CBM50+CBM50+CBM50+CBM50 (1): BSSX_1055 [ASK22951.1]
CBM50+CBM50+GH18 (2): BSSX_0023 (YaaH) [ASK22005.1]; BSSX_0644 [ASK22569.1]
CBM63 (1): BSSX_2072 [ASK23966.1]
CBM68+CBM48+GH13 (1): BSSX_3081 [ASK24973.1]

Together, these records describe Bacillus subtilis SX01705.